Organism: Maridesulfovibrio gilichinskyi. Proteins placed by automatic annotation (unreviewed entries).

Sub-pathway: L-homoserine from L-aspartate
Step 1 of 3: aspartate kinase (EC 2.7.2.4). Genes: SAMN06295933_0687 (A0A1X7CCR9)
  L-aspartate + ATP = 4-phospho-L-aspartate + ADP [RHEA:23776]
Step 2 of 3: aspartate-semialdehyde dehydrogenase (EC 1.2.1.11). Genes: asd (SAMN06295933_3515, A0A1X7EZU6)
  L-aspartate 4-semialdehyde + phosphate + NADP(+) = 4-phospho-L-aspartate + NADPH + H(+) [RHEA:24284]
Step 3 of 3: homoserine dehydrogenase (EC 1.1.1.3). Genes: SAMN06295933_0379 (A0A1X7C5L4)
  L-homoserine + NADP(+) = L-aspartate 4-semialdehyde + NADPH + H(+) [RHEA:15761]

Sub-pathway: L-methionine from L-homocysteine (MetH route)
Step 1 of 1: methionine synthase (EC 2.1.1.13). Genes: SAMN06295933_2917 (A0A1X7EGQ2)
  (6S)-5-methyl-5,6,7,8-tetrahydrofolate + L-homocysteine = (6S)-5,6,7,8-tetrahydrofolate + L-methionine [RHEA:11172]

Pathway: L-methionine biosynthesis via de novo pathway (amino-acid biosynthesis) in Maridesulfovibrio gilichinskyi.
